Organism: Salibacterium halotolerans. Proteins placed by automatic annotation (unreviewed entries).

Sub-pathway: glutaryl-CoA from L-lysine
Step 6 of 6: dihydrolipoyllysine-residue succinyltransferase (EC 2.3.1.61). Genes: SAMN05518683_105122 (A0A1I5QDY7)
  N(6)-[(R)-dihydrolipoyl]-L-lysyl-[protein] + succinyl-CoA = N(6)-[(R)-S(8)-succinyldihydrolipoyl]-L-lysyl-[protein] + CoA [RHEA:15213]

Pathway: L-lysine degradation via saccharopine pathway (amino-acid degradation) in Salibacterium halotolerans.
